A KEGG organism pathway
Organism: Lentzea xerophila (Prokaryotes > Bacteria > Actinomycetota > Lentzea)
Derived from the reference map by orthology, which does not show that the pathway is active here.
Only part of this genome's gene assignments is listed here.

[Reactions]
* N-Acylsphingosine => Sphingosine. N-Acylsphingosine + H2O <=> Fatty acid + Sphingosine (R01494, EC 3.5.1.23). Catalysed by neutral ceramidase: ACRSBM_20085.
* Dihydroceramide => Sphinganine. Dihydroceramide + H2O <=> Fatty acid + Sphinganine (R06518, EC 3.5.1.23). Catalysed by neutral ceramidase: ACRSBM_20085.
* Phytoceramide => Phytosphingosine. Phytoceramide + H2O <=> Fatty acid + Phytosphingosine (R06528, EC 3.5.1.23). Catalysed by neutral ceramidase: ACRSBM_20085.
* Digalactosylceramide => Galactosylceramide. Digalactosylceramide + H2O <=> Galactosylceramide + D-Galactose (R04019, EC 3.2.1.22). Catalysed by alpha-galactosidase: ACRSBM_12965, ACRSBM_33915.
* alpha-D-Galactosyl-(1->4)-beta-D-galactosyl-(1->4)-beta-D-glucosyl-(1<->1)-ceramide => Lactosylceramide. alpha-D-Galactosyl-(1->4)-beta-D-galactosyl-(1->4)-beta-D-glucosyl-(1<->1)-ceramide + H2O <=> D-Galactose + Lactosylceramide (R03618, EC 3.2.1.22). Catalysed by alpha-galactosidase: ACRSBM_12965, ACRSBM_33915.

Name of this pathway: Sphingolipid metabolism - Lentzea xerophila
KEGG pathway lxr00600
Class: Metabolism > Lipid metabolism
